Organism: Halobacillus karajensis. Proteins placed by automatic annotation (unreviewed entries).

Sub-pathway: menaquinol from 1,4-dihydroxy-2-naphthoate
Step 1 of 2: 1,4-dihydroxy-2-naphthoate polyprenyltransferase (EC 2.5.1.74). Genes: menA (BN983_03902, A0A024P9Y1)
  an all-trans-polyprenyl diphosphate + 1,4-dihydroxy-2-naphthoate + H(+) = a 2-demethylmenaquinol + CO2 + diphosphate [RHEA:26478]
Step 2 of 2: demethylmenaquinone methyltransferase (EC 2.1.1.163). Genes: menG (BN983_00154, A0A024P1Q3)
  a 2-demethylmenaquinol + S-adenosyl-L-methionine = a menaquinol + S-adenosyl-L-homocysteine + H(+) [RHEA:42640]

Not placed at a step:
Member: o-succinylbenzoate--CoA ligase (EC 6.2.1.26). Genes: menE (BN983_03897, A0A024P9X6)
  2-succinylbenzoate + ATP + CoA = 2-succinylbenzoyl-CoA + AMP + diphosphate [RHEA:17009]
Member: isochorismate synthase (EC 5.4.4.2). Genes: dhbC (BN983_03901, A0A024P9C8)
  chorismate = isochorismate [RHEA:18985]
Member: 2-succinyl-5-enolpyruvyl-6-hydroxy-3-cyclohexene-1-carboxylic-acid synthase (EC 2.2.1.9). Genes: menD (BN983_03900, A0A024P8T8)
  isochorismate + 2-oxoglutarate + H(+) = 5-enolpyruvoyl-6-hydroxy-2-succinyl-cyclohex-3-ene-1-carboxylate + CO2 [RHEA:25593]
Member: 2-succinyl-6-hydroxy-2,4-cyclohexadiene-1-carboxylate synthase (EC 4.2.99.20). Genes: menH (BN983_03899, A0A024P9L0)
  5-enolpyruvoyl-6-hydroxy-2-succinyl-cyclohex-3-ene-1-carboxylate = (1R,6R)-6-hydroxy-2-succinyl-cyclohexa-2,4-diene-1-carboxylate + pyruvate [RHEA:25597]
Member: 1,4-dihydroxy-2-naphthoyl-CoA synthase (EC 4.1.3.36). Genes: menB (BN983_03898, A0A024PAU0)
  2-succinylbenzoyl-CoA + H(+) = 1,4-dihydroxy-2-naphthoyl-CoA + H2O [RHEA:26562]
Other members. Genes: menC (BN983_03896, A0A024P9C3)

Pathway: menaquinone biosynthesis (quinol/quinone metabolism) in Halobacillus karajensis.
